# 9 > 3 > 2 > 2

Organism: Solanum tuberosum
Source: MapMan bin assignment (Mercator4 v7, UniTato)

Genes assigned to this bin (1):
- Soltu.DM.07G013280

Identifier: 9.3.2.2
Parent bin: Redox homeostasis > thiol-based redox regulation > peroxiredoxin activities
